SLC-mediated transmembrane transport

Organism: Caenorhabditis elegans
Source: Reactome R-CEL-425407; GO: transmembrane transport (GO:0055085)

Inferred computationally, by protein orthology, from the curated human pathway; names of forms and residue numbers follow that pathway's proteins.

PMID: 7989337, 12883891, 14624363, 18195086, 14579113, 19164095, 17439925, 10334869, 12568659, 18523892, 16211368, 25819438, 15715662, 17693766, 16981043, 12719981, 9096318, 18400693, 23506886

Part of: Transport of small molecules
Sub-pathways:
- SLC-mediated transport of amino acids
- SLC-mediated transport of inorganic anions
- SLC-mediated transport of neurotransmitters
- SLC-mediated transport of organic anions
- Transport of vitamins, nucleosides, and related molecules
- Metal ion SLC transporters
- SLC-mediated transport of oligopeptides
- Cellular hexose transport
- Inositol transporters
- Organic cation transport

Genes (sub-pathways included) (204): A0A0K3AWD3, A0A238UKL7, B0252.3, B0285.6, B0303.11, B0361.11, B0563.7, C03B1.13, C03B1.7, C06H5.6, C35A11.4, C44C10.3, C46C2.2, C47E12.2, C53B4.3, F11D5.5, F11D5.7, F13B12.2, F17C11.12, F21D5.3, F21G4.1, F23F12.13, F23F12.3/F23F12.1, F32H5.4, F45E10.2, F47E1.2, F47E1.4, F48E3.2, F53B1.8, F53H8.3, F58G6.3, K02G10.5, K07H8.2, K08F9.1, K08H10.6, K09C4.1, K09C4.4, K09C4.5, K11D9.3, K11H3.3, O17394, Q9BKR9, R07E3.4, R09B5.11, T09B4.4, T12B3.2, T22F7.1, T26C5.3, Y32F6B.1, Y37A1A.3, Y39B6A.41, Y39E4B.5, Y51A2D.18, Y53F4B.12, Y57G11C.23, Y61A9LA.1, Y66D12A.13, Y70G10A.3, Y71G10AR.4, ZK1053.6, ZK185.2, ZK563.2, ZK829.9, ZK892.3, abts-1, abts-4, acs-20, acs-22, ant-1.1, ant-1.2, ant-1.3, ant-1.4, cal-1, cal-2, cal-3, cal-4, cdf-1, cdf-2, cho-1, chtl-1, cima-1, ctns-1, dat-1, eat-4, ent-6, fdgt-1, fdgt-2, fpn-1.1, fpn-1.2, gem-1, glt-1, glt-3, glt-4, glt-5, glt-6, glt-7, hmit-1.3, kcc-1, kcc-2, kcc-3, mct-2, mct-3, mct-4, mct-5, mct-6, misc-1, mod-5, nac-1, nac-2, nac-3, ncam-1, ncx-1, ncx-2, ncx-4, ncx-5, ncx-7, nhx-1, nhx-2, nhx-3, nhx-5, nhx-6, nhx-8, nhx-9, nkcc-1, nstp-10, nstp-2, nstp-4, oat-1, oct-1, oct-2, pat-10, pept-1, pept-2, pept-3, pes-23, pitr-1, pitr-2, pitr-3, pitr-4, pitr-5, pitr-6, pst-1, pst-2, rig-3, rig-6, rnt-1, skat-1, slc-17.2, slc-17.3, slc-17.4, slc-17.5, slc-17.6, slc-17.7, slc-17.8, slc-17.9, slc-25A10, slc-25A18.1, slc-25A18.2, slc-25A26, slc-25A29, slc-28.1, slc-28.2, slc-30A5, slc-36.1, slc-36.2, slc-36.3, slc-36.4, slc-36.5, slcf-1, slcf-2, smf-1, smf-2, smf-3, snf-1, snf-10, snf-11, snf-12, snf-6, sqv-7, srf-3, str-176, suex-2, sulp-1, sulp-3, sulp-4, sulp-5, sulp-7, sulp-8, tnc-2, ugtp-1, unc-47, vglu-2, vglu-3, zig-1, zig-11, zipt-1, zipt-15, zipt-16, zipt-2.1, zipt-2.2, zipt-2.3, zipt-2.4, zipt-3, zipt-7.2